EMBL GEMs Wenzhouxiangella marina KCTC 42284: Reactions with no subsystem
Organism: Wenzhouxiangella marina KCTC 42284
20 reactions and 12 genes.

1. L-alanine dehydrogenase, EC 1.4.1.1
   H+ + NADH + Ammonium + Pyruvate -> L-Alanine + H2O + NAD+  (cytosol)
   Genes: WP_049725425.1

2. Biomass reaction
   0.000215957 10-Formyltetrahydrofolate + 0.497466 L-Alanine + 0.000215957 S-Adenosyl-L-methionine + 0.286451 L-Arginine + 0.233442 L-Asparagine + 0.233442 L-Aspartate + 52.4155 ATP + 0.00504062 Calcium + 0.00504062 Chloride + 0.000557809 CoA + 9.68419e-05 Co2+ + 0.129292 CTP + 0.000686609 Cu2+ + 0.0886878 L-Cysteine + 0.0253397 DATP + 0.0261638 DCTP + 0.0261638 DGTP + 0.0253397 DTTP + 0.000215957 FAD + 0.00650293 Fe2+ + 0.00756142 Fe3+ + 0.254849 L-Glutamine + 0.254849 L-Glutamate + 0.59329 Glycine + 0.208303 GTP + 47.0666 H2O + 0.0917461 L-Histidine + 0.281354 L-Isoleucine + 0.189029 Potassium + 0.436303 L-Leucine + 0.332324 L-Lysine + 0.148832 L-Methionine + 0.00840103 Magnesium + 0.000215957 5,10-Methylenetetrahydrofolate + 0.000669178 Mn2+ + 9.68419e-05 Menaquinol 8 + 0.00177318 NAD+ + 0.000432883 NADP+ + 0.179414 L-Phenylalanine + 0.214074 L-Proline + 0.000215957 Pyridoxal 5'-phosphate + 0.000215957 Riboflavin + 0.208977 L-Serine + 0.004201 Sulfate + 0.000215957 5,6,7,8-Tetrahydrofolate + 0.000215957 Thiamine diphosphate + 0.245675 L-Threonine + 0.0550478 L-Tryptophan + 0.133541 L-Tyrosine + 0.0968419 Undecaprenyl-diphospho-N-acetylmuramoyl-(N-acetylglucosamine)-L-ala-D-glu-meso-2,6-diaminopimeloyl-D-ala-D-ala + 0.139553 UTP + 0.409798 L-Valine + 0.000330231 Zinc -> 52.2462 ADP + 52.2462 H+ + 52.242 Phosphate + 0.749462 Diphosphate  (cytosol)

3. 3 hydroxyacyl CoA dehydratase  3 hydroxydodecanoyl CoA
   (S)-3-Hydroxydodecanoyl-CoA <-> H2O + Trans Dodec 2 enoyl CoA  (cytosol)
   Genes: WP_049726925.1

4. NAD(P)H-flavin oxidoreductase, EC 1.5.1.39
   Reduced FMN + NADP+ -> FMN + H+ + NADPH  (cytosol)
   Genes: WP_049725267.1

5. Glutaredoxin reductase, EC 1.8.4.2
   Glutaredoxin (oxidized) + 2 Reduced glutathione -> Glutaredoxin (reduced) + Oxidized glutathione  (cytosol)
   Genes: WP_049725052.1 or WP_049725961.1

6. SCYSSL
   2 Reduced glutathione + S-Sulfo-L-cysteine <-> L-Cysteine + Oxidized glutathione + H+ + Sulfite  (cytosol)

7. Cysteine lyase (nadph)
   L-Cysteine + H+ + NADPH -> L-Alanine + Hydrogen sulfide + NADP+  (cytosol)
   Genes: WP_049725193.1

8. O succinylhomoserine lyase  L cysteine
   L-Cysteine + O-Succinyl-L-homoserine -> H+ + Succinate + L Cystathionine  (cytosol)

9. Cystathionine g lyase
   H2O + L Cystathionine -> 2-Oxobutanoate + L-Cysteine + Ammonium  (cytosol)
   Genes: WP_049726305.1

10. 3 hydroxyacyl CoA dehydrogenase  acetoacetyl CoA
   Acetoacetyl-CoA + H+ + NADH <-> NAD+ + S 3 Hydroxybutyryl CoA  (cytosol)
   Genes: WP_049725855.1

11. 3 hydroxyacyl CoA dehydratase  3 hydroxybutanoyl CoA
   S 3 Hydroxybutyryl CoA <-> Crotonoyl-CoA + H2O  (cytosol)
   Genes: WP_049726925.1

12. 3-ketoacyl-CoA thiolase, EC 2.3.1.9
   3-Oxohexanoyl-CoA + CoA -> Acetyl-CoA + Butanoyl-CoA  (cytosol)
   Genes: WP_049725535.1 or WP_049726121.1

13. Hydroxymethylglutaryl CoA synthase (ir), EC 2.3.3.10
   Acetoacetyl-CoA + Acetyl-CoA + H2O -> CoA + H+ + Hydroxymethylglutaryl CoA  (cytosol)
   Genes: WP_082169753.1

14. Hydroxymethylglutaryl CoA reductase (ir), EC 1.1.1.34
   2 H+ + 2 NADPH + Hydroxymethylglutaryl CoA -> CoA + 2 NADP+ + R Mevalonate  (cytosol)
   Genes: WP_049727045.1

15. 3-ketoacyl-CoA thiolase, EC 2.3.1.9
   3-Oxooctanoyl-CoA + CoA -> Acetyl-CoA + Hexanoyl-CoA (n-C6:0CoA)  (cytosol)
   Genes: WP_049725535.1

16. 3-ketoacyl-CoA thiolase, EC 2.3.1.9
   3-Oxodecanoyl-CoA + CoA -> Acetyl-CoA + Octanoyl-CoA (n-C8:0CoA)  (cytosol)
   Genes: WP_049725535.1

17. 3-ketoacyl-CoA thiolase, EC 2.3.1.9
   3-Oxododecanoyl-CoA + CoA -> Acetyl-CoA + Decanoyl-CoA (n-C10:0CoA)  (cytosol)
   Genes: WP_049725535.1

18. 3-ketoacyl-CoA thiolase, EC 2.3.1.9
   3-Oxotetradecanoyl-CoA + CoA -> Acetyl-CoA + Dodecanoyl-CoA (n-C12:0CoA)  (cytosol)
   Genes: WP_049725535.1

19. 3-ketoacyl-CoA thiolase, EC 2.3.1.9
   3-Oxohexadecanoyl-CoA + CoA -> Acetyl-CoA + Tetradecanoyl-CoA (n-C14:0CoA)  (cytosol)
   Genes: WP_049725535.1

20. Phosphoglycerate kinase
   3-Phospho-D-glyceroyl phosphate + ADP <-> 3-Phospho-D-glycerate + ATP  (cytosol)